MapMan bin: Solute transport > carrier-mediated transport > DMT superfamily > organic cation transporter (PUP)
Species: Saccharum spontaneum
Database: MapMan bin assignment (PLAZA 5.0)
Identifier: 24.2.1.6
Parent bin: Solute transport > carrier-mediated transport > DMT superfamily

Genes assigned to this bin (33):
- Sspon.02G0012770-1A
- Sspon.02G0012770-2B
- Sspon.02G0012770-3D
- Sspon.02G0012790-1A
- Sspon.02G0012790-2D
- Sspon.02G0012810-1A
- Sspon.02G0012810-2C
- Sspon.02G0012810-3D
- Sspon.02G0012820-1A
- Sspon.02G0012820-1P
- Sspon.02G0012820-2C
- Sspon.02G0012820-3D
- Sspon.02G0036060-1B
- Sspon.02G0036060-2D
- Sspon.04G0005990-2C
- Sspon.05G0004470-1A
- Sspon.05G0004470-2B
- Sspon.05G0004470-3D
- Sspon.05G0009900-1A
- Sspon.05G0009900-2B
- Sspon.05G0023650-1B
- Sspon.05G0023650-2D
- Sspon.05G0023660-1B
- Sspon.05G0023660-2D
- Sspon.07G0002530-1A
- Sspon.07G0002530-1P
- Sspon.07G0002530-2B
- Sspon.07G0002530-2P
- Sspon.07G0002530-3C
- Sspon.07G0002530-4D
- Sspon.07G0002620-1A
- Sspon.07G0002620-2B
- Sspon.07G0002620-3C
